Murein Biosynthesis in Herpetosiphon geysericola DSM 7119
Subsystem of EMBL GEMs Herpetosiphon geysericola DSM 7119, a genome-scale metabolic model of Herpetosiphon geysericola DSM 7119. It holds 5 reactions and 3 genes.
The model file names no subsystems; reactions are grouped by the subsystem or pathway that their identifiers have in BiGG, VMH, KEGG or MetaCyc, so a group may be only a fragment of its pathway.

1. Murein D,D-carboxypeptidase (murein5p4p) (periplasm), EC 3.4.16.4
   H2O + Two linked disacharide pentapeptide and tetrapeptide murein units (uncrosslinked, middle of chain) => D-Alanine + Two linked disacharide tetrapeptide murein units (uncrosslinked, middle of chain)  (periplasm)

2. Murein polymerizing transglycosylase
   2 Undecaprenyl-diphospho-N-acetylmuramoyl-(N-acetylglucosamine)-L-ala-D-glu-meso-2,6-diaminopimeloyl-D-ala-D-ala [cytosol] => 2 H+ [cytosol] + 2 Undecaprenyl diphosphate [cytosol] + Two linked disacharide pentapeptide murein units (uncrosslinked, middle of chain) [periplasm]
   Genes: WP_054532365.1 or WP_054534908.1

3. Murein crosslinking transpeptidase 1A:(A2pm->D-ala) (periplasm)
   Two linked disacharide pentapeptide murein units (uncrosslinked, middle of chain) => D-Alanine + Two disacharide linked murein units, pentapeptide crosslinked tetrapeptide (A2pm->D-ala) (middle of chain)  (periplasm)
   Genes: WP_054535679.1

4. Murein crosslinking transpeptidase 1B:(A2pm->A2pm) (periplasm)
   Two linked disacharide pentapeptide murein units (uncrosslinked, middle of chain) => D-Alanyl-D-alanine + Two disacharide linked murein units, pentapeptide corsslinked tripeptide (A2pm->A2pm) (middle of chain)  (periplasm)
   Genes: WP_054535679.1

5. Murein L,D-carboxypeptidase (murein5px3p) (periplasm), EC 3.4.17.13
   H2O + Two disacharide linked murein units, pentapeptide corsslinked tripeptide (A2pm->A2pm) (middle of chain) => D-Alanyl-D-alanine + Two disacharide linked murein units, tripeptide crosslinked tripeptide (A2pm->A2pm) (middle of chain)  (periplasm)